EMBL GEMs Sedimenticola thiotaurini SIP G1: Fatty acid activation
Organism: Sedimenticola thiotaurini SIP G1
3 reactions and 2 genes.
The model file names no subsystems; reactions are grouped by the subsystem or pathway that their identifiers have in BiGG, VMH, KEGG or MetaCyc, so a group may be only a fragment of its pathway.

reaction | equation | compartment | EC | gene rule | PMID
FACOAL160: Fatty acid  CoA ligase  hexadecanoate | ATP + CoA + Hexadecanoate (n-C16:0) -> AMP + Palmitoyl-CoA (n-C16:0CoA) + Diphosphate | cytosol | 6.2.1.3 | WP_046859820.1 or WP_046860095.1 | -
FACOAL161: Fatty acid  CoA ligase  hexadecenoate | ATP + CoA + Hexadecenoate (n-C16:1) -> AMP + Hexadecenoyl-CoA (n-C16:1CoA) + Diphosphate | cytosol | - | WP_046860095.1 | -
FACOAL181: Fatty acid  CoA ligase  octadecenoate | ATP + CoA + Octadecenoate (n-C18:1) -> AMP + Octadecenoyl-CoA (n-C18:1CoA) + Diphosphate | cytosol | - | WP_046860095.1 | -